Organism: Cardamine hirsuta
Source: MapMan bin assignment (PLAZA 5.0)

Genes assigned to this bin (12):
CARHR004270, CARHR021130, CARHR021140, CARHR069650, CARHR087960, CARHR107740, CARHR128540, CARHR161510, CARHR190090, CARHR231190, CARHR243910, CARHR255520

MapMan bin: Chromatin organisation > chromatin structure > DNA bending > architectural protein (HMG-B)
Identifier: 12.1.3.1
Parent bin: Chromatin organisation > chromatin structure > DNA bending
